DUMP biosynthesis in Jiangella ureilytica

Class: Pyrimidine metabolism. Proteins placed by automatic annotation (unreviewed entries).

Sub-pathway: dUMP from dCTP
Step 1 of 1: dCTP deaminase (dUMP-forming) (EC 3.5.4.30). Genes: dcd (E1212_04685, A0A4V2XXL7)
  dCTP + 2 H2O = dUMP + NH4(+) + diphosphate [RHEA:19205]

Sub-pathway: dUMP from dCTP (dUTP route)
Step 2 of 2: dUTP diphosphatase (EC 3.6.1.23). Genes: dut (E1212_22040, A0A4R4RG02)
  dUTP + H2O = dUMP + diphosphate + H(+) [RHEA:10248]
